Riboflavin biosynthesis in Haloplanus rubicundus

Class: Cofactor biosynthesis. Proteins placed by automatic annotation (unreviewed entries).

Sub-pathway: 2-hydroxy-3-oxobutyl phosphate from D-ribulose 5-phosphate
Step 1 of 1: 3,4-dihydroxy-2-butanone-4-phosphate synthase (EC 4.1.99.12). Genes: ribB (DU500_04895, A0A345E0V5)
  D-ribulose 5-phosphate = (2S)-2-hydroxy-3-oxobutyl phosphate + formate + H(+) [RHEA:18457]

Sub-pathway: riboflavin from 2-hydroxy-3-oxobutyl phosphate and 5-amino-6-(D-ribitylamino)uracil
Step 1 of 2: 6,7-dimethyl-8-ribityllumazine synthase (EC 2.5.1.78). Genes: ribH (DU500_12110, A0A345EE57)
  (2S)-2-hydroxy-3-oxobutyl phosphate + 5-amino-6-(D-ribitylamino)uracil = 6,7-dimethyl-8-(1-D-ribityl)lumazine + phosphate + 2 H2O + H(+) [RHEA:26152]

Not placed at a step:
Member: 2,5-diamino-6-(ribosylamino)-4(3H)-pyrimidinone 5'-phosphate reductase (EC 1.1.1.302). Genes: DU500_15825 (A0A345E6F5)
  2,5-diamino-6-(1-D-ribitylamino)pyrimidin-4(3H)-one 5'-phosphate + NADP(+) = 2,5-diamino-6-(1-D-ribosylamino)pyrimidin-4(3H)-one 5'-phosphate + NADPH + H(+) [RHEA:27278]
  2,5-diamino-6-(1-D-ribitylamino)pyrimidin-4(3H)-one 5'-phosphate + NAD(+) = 2,5-diamino-6-(1-D-ribosylamino)pyrimidin-4(3H)-one 5'-phosphate + NADH + H(+) [RHEA:27274]
